MapMan bin: Cell division > plastid division > plastidic peptidoglycan system > GlcNAc:UDP-N-acetylmuramic acid pentapeptide-PP-undecaprenol formation
Species: Solanum lycopersicum
Database: MapMan bin assignment (MapMan store resource 539)
Identifier: 13.5.5.3
Parent bin: Cell division > plastid division > plastidic peptidoglycan system
Child terms with annotated genes: Cell division > plastid division > plastidic peptidoglycan system > GlcNAc:UDP-N-acetylmuramic acid pentapeptide-PP-undecaprenol formation > enzyme MraY (1); Cell division > plastid division > plastidic peptidoglycan system > GlcNAc:UDP-N-acetylmuramic acid pentapeptide-PP-undecaprenol formation > enzyme MurG (1)

Cell division > plastid division > plastidic peptidoglycan system > GlcNAc:UDP-N-acetylmuramic acid pentapeptide-PP-undecaprenol formation > enzyme MraY (1):
- LOC108281121 (phospho-N-acetylmuramoyl-pentapeptide-transferase-like protein)

Cell division > plastid division > plastidic peptidoglycan system > GlcNAc:UDP-N-acetylmuramic acid pentapeptide-PP-undecaprenol formation > enzyme MurG (1):
LOC101252862
